Organism: Homo sapiens
Evidence: text mining, prediction, high-throughput screens or automatic expansion of pathway diagrams; not curated as such by hand

Text-mined or predicted regulation:
1. Transcription factors without a cited paper, each regulates transcription of [this gene product]: CEBPA, E2F4, HNF4A, STAT1, TAL1 [PAZAR, DoRothEA confidence D]; NRF1 [ENCODE-proximal]; ZFX [ReMap, DoRothEA confidence D]

Target: RBM12
Identifier: Q9NTZ6
Protein name: RNA-binding protein 12